Pathway: Degradation of flavonoids - Caldimonas brevitalea
KEGG pathway pbh00946
Organism: Caldimonas brevitalea (Prokaryotes > Bacteria > Betaproteobacteria > Caldimonas)
The steps and any description are KEGG's general ones. This genome's genes are matched to them by orthology.
Class: Metabolism > Biosynthesis of other secondary metabolites

## Reactions
* Daidzin => Daidzein. Daidzin + H2O <=> Daidzein + beta-D-Glucose (R13051, EC 3.2.1.21). Catalysed by beta-glucosidase: bglX (AAW51_3720); beta-glucosidase: bglB (AAW51_1070), bglB (AAW51_2947).
* Genistin => Genistein. Genistin + H2O <=> Genistein + beta-D-Glucose (R13052, EC 3.2.1.21). Catalysed by beta-glucosidase: bglX; beta-glucosidase: bglB.
* Isoquercitrin => Quercetin. Isoquercitrin + H2O <=> Quercetin + beta-D-Glucose (R13065, EC 3.2.1.21). Catalysed by beta-glucosidase: bglX; beta-glucosidase: bglB.
* Naringenin 7-O-beta-D-glucoside => Naringenin. Naringenin 7-O-beta-D-glucoside + H2O <=> Naringenin + beta-D-Glucose (R13081, EC 3.2.1.21). Catalysed by beta-glucosidase: bglX; beta-glucosidase: bglB.
